# RNA processing > mRNA modification > RNA 5'-end processing > RNA-dependent RNase P complex > component *(RPP21)

Organism: Solanum tuberosum
Source: MapMan bin assignment (Mercator4 v7, UniTato)

Genes assigned to this bin (3):
- Soltu.DM.04G002310
- Soltu.DM.08G027790
- Soltu.DM.04G002300

Identifier: 15.4.1.2.7
Parent bin: RNA processing > mRNA modification > RNA 5'-end processing > RNA-dependent RNase P complex
